Acetyl-CoA biosynthesis in Pustulibacterium marinum

Class: Metabolic intermediate biosynthesis. Proteins placed by automatic annotation (unreviewed entries).

Sub-pathway: acetyl-CoA from acetate
Step 1 of 2: acetate kinase (EC 2.7.2.1). Genes: ackA (SAMN05216480_102240, A0A1I7FU28)
  acetate + ATP = acetyl phosphate + ADP [RHEA:11352]
Step 2 of 2: phosphate acetyltransferase (EC 2.3.1.8). Genes: SAMN05216480_102239 (A0A1I7FU85)
  acetyl-CoA + phosphate = acetyl phosphate + CoA [RHEA:19521]
